Mycobactin biosynthesis in Corynebacterium halotolerans YIM 70093 = DSM 44683

Class: Siderophore biosynthesis. Proteins placed by automatic annotation (unreviewed entries).

Other members. Genes: A605_02515 (M1NPV7)
